2754695.3 (emmamglass/ProbioticsAndWomensHealth): Transport
Organism: Microvirga mediterraneensis
41 reactions.
The model file names no subsystems; reactions are grouped by the subsystem or pathway that their identifiers have in BiGG, VMH, KEGG or MetaCyc, so a group may be only a fragment of its pathway.

reaction | equation | compartment | EC | gene rule | PMID
Riboflavin permease | Riboflavin [extracellular] <-> Riboflavin [cytosol] | several | - | - | -
Thiamine Transporter | H+ [extracellular] + Thiamin [extracellular] <-> H+ [cytosol] + Thiamin [cytosol] | several | - | - | -
Biotin uptake | BIOT [extracellular] + H+ [extracellular] <-> H+ [cytosol] + BIOT [cytosol] | several | - | - | -
manganese transport in via proton symport | Mn2+ [extracellular] + H+ [extracellular] <-> Mn2+ [cytosol] + H+ [cytosol] | several | 2.A.55.-.- | - | -
Choline Transport Via Abc System | Choline [extracellular] + H2O [extracellular] + ATP [cytosol] -> ADP [cytosol] + Phosphate [cytosol] + H+ [cytosol] + Choline [cytosol] | several | - | - | -
choline transport via proton symport (periplasm) | H+ [extracellular] + Choline [extracellular] <-> H+ [cytosol] + Choline [cytosol] | several | - | - | -
Folate Transport Via Proton Simport | Folate [extracellular] + H+ [extracellular] <-> H+ [cytosol] + Folate [cytosol] | several | - | - | -
Trans-Rxnbwi-115637.Ce.Maizeexp.Trp_Trp | L-Tryptophan [extracellular] + H+ [extracellular] <-> L-Tryptophan [cytosol] + H+ [cytosol] | several | 2.A.3.1.- | - | -
rxn11334 | H+ [extracellular] + Nicotinamide [extracellular] <-> H+ [cytosol] + Nicotinamide [cytosol] | several | - | - | -
Light_rxn_2 | 3 Phosphate [extracellular] + 3 ADP [cytosol] + 14 H+ [extracellular] <-> 3 H2O [cytosol] + 3 ATP [cytosol] + 11 H+ [cytosol] | several | - | - | -
Potassium uptake | K+ [extracellular] <-> K+ [cytosol] | several | 1.A.1.-.- | - | -
cobalt (Co+2) transport out via proton antiport (periplasm) | Co2+ [extracellular] + H+ [extracellular] <-> H+ [cytosol] + Co2+ [cytosol] | several | - | - | -
Pyridoxine active transporter | H2O [cytosol] + ATP [cytosol] + Pyridoxol [extracellular] -> ADP [cytosol] + Phosphate [cytosol] + H+ [cytosol] + Pyridoxol [cytosol] | several | - | - | -
calcium efflux  via ABC system | H2O [extracellular] + ATP [cytosol] + Ca2+ [extracellular] <-> Ca2+ [cytosol] + ADP [cytosol] + Phosphate [cytosol] + H+ [cytosol] | several | 3.6.3.-, 3.6.3.8, 7.2.2.h | - | -
Light_rxn_1 | 2 NADPH [cytosol] + O2 [cytosol] + 14 H+ [cytosol] -> 2 H2O [extracellular] + 2 NADP [cytosol] + 12 H+ [extracellular] | several | - | - | -
Cotransport of L-phenylalanine and H+ | 2 L-Phenylalanine [extracellular] + 2 H+ [extracellular] <-> 2 L-Phenylalanine [cytosol] + 2 H+ [cytosol] | several | - | - | -
Cotransport of L-histidine and H+ | 2 L-Histidine [extracellular] + 2 H+ [extracellular] <-> 2 H+ [cytosol] + 2 L-Histidine [cytosol] | several | - | - | -
Cotransport of L-methionine and H+ | 2 L-Methionine [extracellular] + 2 H+ [extracellular] <-> 2 L-Methionine [cytosol] + 2 H+ [cytosol] | several | - | - | -
magnesium transport in/out via permease (no H+) | Mg [extracellular] <-> Mg [cytosol] | several | 1.A.35.-.- | - | -
Cotransport of L-leucine and H+ | 2 H+ [extracellular] + 2 L-Leucine [extracellular] <-> 2 H+ [cytosol] + 2 L-Leucine [cytosol] | several | - | - | -
Pantothenate Reversible Transport Via Proton Symport | PAN [extracellular] + H+ [extracellular] <-> H+ [cytosol] + PAN [cytosol] | several | - | - | -
Chloride/Proton Antiport | 2 Cl- [extracellular] + H+ [extracellular] <-> H+ [cytosol] + 2 Cl- [cytosol] | several | - | - | -
Trans-Rxnbwi-115637.Ce.Maizeexp.Tyr_Tyr | L-Tyrosine [extracellular] + H+ [extracellular] <-> H+ [cytosol] + L-Tyrosine [cytosol] | several | 2.A.3.1.- | - | -
Trans-Rxnbwi-115362.Ce.Maizeexp.Asn_Asn | L-Asparagine [extracellular] <-> L-Asparagine [cytosol] | several | - | - | -
Cotransport of L-serine and H+ | 2 L-Serine [extracellular] + 2 H+ [extracellular] <-> 2 L-Serine [cytosol] + 2 H+ [cytosol] | several | - | - | -
Tricarboxylate Transport Protein | Citrate [extracellular] + Isocitrate [extracellular] <-> Citrate [cytosol] + Isocitrate [cytosol] | several | - | - | -
Tetrathionate Reductase | Tetrathionate [extracellular] + methymenaquinol 7 [extracellular] <-> methylmenaquinone 7 [cytosol] + 2 H2S2O3 [cytosol] | several | - | - | -
Sulfite Reductase (methylmenaquinone) | Sulfite [extracellular] + 3 methymenaquinol 7 [extracellular] <-> 3 H2O [cytosol] + H2S [cytosol] + 3 methylmenaquinone 7 [cytosol] | several | - | - | -
glucose transport via diffusion (extracellular to periplasm) | D-Glucose [extracellular] <-> D-Glucose [cytosol] | several | - | - | -
L-Valine Transport In Via Sodium Symport | L-Valine [extracellular] + Na+ [extracellular] <-> L-Valine [cytosol] + Na+ [cytosol] | several | - | - | -
Cotransport of L-cysteine and H+ | 2 H+ [extracellular] + 2 L-Cysteine [extracellular] <-> 2 H+ [cytosol] + 2 L-Cysteine [cytosol] | several | - | - | -
Cotransport of L-glycine and H+ | 2 Glycine [extracellular] + 2 H+ [extracellular] <-> 2 Glycine [cytosol] + 2 H+ [cytosol] | several | - | - | -
L-threonine transport via diffusion (extracellular to periplasm) | L-Threonine [extracellular] <-> L-Threonine [cytosol] | several | - | - | -
Cotransport of L-alanine and H+ | 2 L-Alanine [extracellular] + 2 H+ [extracellular] <-> 2 L-Alanine [cytosol] + 2 H+ [cytosol] | several | - | - | -
sodium independent glutamine/arginine exchange | L-Arginine [extracellular] + L-Glutamine [extracellular] <-> L-Arginine [cytosol] + L-Glutamine [cytosol] | several | - | - | -
sulfate transport exchange via proton symport | H+ [extracellular] + Sulfite [extracellular] <-> H+ [cytosol] + Sulfite [cytosol] | several | - | - | -
L-lysine transport via diffusion (extracellular to periplasm) | L-Lysine [extracellular] <-> L-Lysine [cytosol] | several | - | - | -
Aspartate:Na+ symporter | L-Aspartate [extracellular] + Na+ [extracellular] <-> L-Aspartate [cytosol] + Na+ [cytosol] | several | - | - | -
- | L-Glutamate [extracellular] + L-Proline [extracellular] <-> L-Glutamate [cytosol] + L-Proline [cytosol] | several | - | - | -
- | 5-Hydroxy-2-oxo-4-ureido-2,5-dihydro-1H-imidazole-5-carboxylate [extracellular] <-> 5-Hydroxy-2-oxo-4-ureido-2,5-dihydro-1H-imidazole-5-carboxylate [cytosol] | several | - | - | -
L-Isoleucine Transport In Via Sodium Symport | L-Isoleucine [extracellular] + Na+ [extracellular] <-> L-Isoleucine [cytosol] + Na+ [cytosol] | several | - | - | -